Inositol phosphate metabolism - Cellulomonas dongxiuzhuiae
KEGG pathway cdon00562
Organism: Cellulomonas dongxiuzhuiae (Prokaryotes > Bacteria > Actinomycetota > Cellulomonas)
Genes are placed on KEGG's reference pathway by orthology. The organism may not use every step.
Only part of this genome's gene assignments is listed here.
Class: Metabolism > Carbohydrate metabolism

[Reactions]
* 1D-myo-Inositol 3-phosphate => myo-Inositol. 1D-myo-Inositol 3-phosphate + H2O <=> myo-Inositol + Orthophosphate (R01187, EC 3.1.3.25). Catalysed by myo-inositol-1(or 4)-monophosphatase: KKR89_08305.
* Inositol 1-phosphate => myo-Inositol. Inositol 1-phosphate + H2O <=> myo-Inositol + Orthophosphate (R01185, EC 3.1.3.25). Catalysed by myo-inositol-1(or 4)-monophosphatase: KKR89_08305.
* Glycerone phosphate => D-Glyceraldehyde 3-phosphate. D-Glyceraldehyde 3-phosphate <=> Glycerone phosphate (R01015, EC 5.3.1.1). Catalysed by triosephosphate isomerase (TIM): tpiA (KKR89_09735).
* myo-Inositol 4-phosphate => myo-Inositol. myo-Inositol 4-phosphate + H2O <=> myo-Inositol + Orthophosphate (R01186, EC 3.1.3.25). Catalysed by myo-inositol-1(or 4)-monophosphatase: KKR89_08305.
* D-Glucose 6-phosphate <=> 1D-myo-Inositol 3-phosphate (R07324, EC 5.5.1.4). Catalysed by myo-inositol-1-phosphate synthase: KKR89_17970.
